Vesicle trafficking > post-Golgi trafficking > clathrin coated vesicle (CCV) machinery > TPLATE cargo co-adaptor complex > component TASH3
Lotus japonicus, MapMan bin assignment (PLAZA 5.0)

Identifier: 22.3.1.7.5
Parent bin: Vesicle trafficking > post-Golgi trafficking > clathrin coated vesicle (CCV) machinery > TPLATE cargo co-adaptor complex

Genes assigned to this bin (1):
- Lj4g0002190
